# Pinene, camphor and geraniol degradation - Egibacter rhizosphaerae
KEGG pathway erz00907
Organism: Egibacter rhizosphaerae (Prokaryotes > Bacteria > Actinomycetota > Egibacter)
Projected from a reference pathway through KEGG orthologs, so not all of it need apply to this organism.
Class: Metabolism > Metabolism of terpenoids and polyketides

Reactions:
- 3-Hydroxy-3-(4-methylpent-3-en-1-yl)glutaryl-CoA => 7-Methyl-3-oxo-6-octenoyl-CoA. 3-Hydroxy-3-(4-methylpent-3-en-1-yl)glutaryl-CoA <=> 7-Methyl-3-oxo-6-octenoyl-CoA + Acetate (R08090, EC 4.1.3.4). Catalysed by hydroxymethylglutaryl-CoA lyase: ER308_15240.
- 7-Methyl-3-oxo-6-octenoyl-CoA => 5-Methylhex-4-enoyl-CoA. 7-Methyl-3-oxo-6-octenoyl-CoA + CoA <=> 5-Methylhex-4-enoyl-CoA + Acetyl-CoA (R08091, EC 2.3.1.16). Catalysed by acetyl-CoA acyltransferase: ER308_10760, ER308_17205.
- (2E)-5-Methylhexa-2,4-dienoyl-CoA => 3-Hydroxy-5-methylhex-4-enoyl-CoA. (2E)-5-Methylhexa-2,4-dienoyl-CoA + H2O <=> 3-Hydroxy-5-methylhex-4-enoyl-CoA (R08093, EC 4.2.1.17). Catalysed by enoyl-CoA hydratase: ER308_08240.
- 5-Methyl-3-oxo-4-hexenoyl-CoA => 3-Methylcrotonyl-CoA. 5-Methyl-3-oxo-4-hexenoyl-CoA + CoA <=> 3-Methylcrotonyl-CoA + Acetyl-CoA (R08095, EC 2.3.1.16). Catalysed by acetyl-CoA acyltransferase: ER308_10760, ER308_17205.
- cis-2-Methyl-5-isopropylhexa-2,5-dienoyl-CoA => 3-Hydroxy-2,6-dimethyl-5-methylene-heptanoyl-CoA. cis-2-Methyl-5-isopropylhexa-2,5-dienoyl-CoA + H2O <=> 3-Hydroxy-2,6-dimethyl-5-methylene-heptanoyl-CoA (R06411, EC 4.2.1.17). Catalysed by enoyl-CoA hydratase: ER308_08240.
- trans-2-Methyl-5-isopropylhexa-2,5-dienoyl-CoA => 3-Hydroxy-2,6-dimethyl-5-methylene-heptanoyl-CoA. trans-2-Methyl-5-isopropylhexa-2,5-dienoyl-CoA + H2O <=> 3-Hydroxy-2,6-dimethyl-5-methylene-heptanoyl-CoA (R06412, EC 4.2.1.17). Catalysed by enoyl-CoA hydratase: ER308_08240.
